PK07042.1 targets
Cannabis sativa, PlantRegMap

Method: promoter scan with the factor's binding motif, no further support

Genes with the motif in their promoter (1365):
PK00008.1, PK00008.1_2, PK00008.1_3, PK00014.1, PK00039.9, PK00088.1, PK00088.1_2, PK00091.5, PK00091.5_2, PK00092.1, PK00097.1_2, PK00098.4_3, PK00108.1_2, PK00120.3, PK00129.1, PK00129.1_2, PK00168.3, PK00185.1, PK00185.2, PK00204.1_2, PK00207.1_2, PK00216.3, PK00216.3_2, PK00216.4, PK00216.4_2,
PK00249.4, PK00260.1_182, PK00260.1_45, PK00260.1_7, PK00262.1, PK00378.1, PK00392.1_3, PK00404.1_2, PK00470.2, PK00470.2_2, PK00472.2_2, PK00509.2, PK00511.1, PK00515.1, PK00626.1, PK00626.1_2, PK00676.1, PK00685.1, PK00698.1_2, PK00702.1, PK00704.1, PK00720.2, PK00730.1, PK00771.2, PK00819.3,
PK00834.3_2, PK00846.1, PK00872.2, PK00872.2_5, PK00872.3, PK00872.3_2, PK00908.1_2, PK00917.2, PK00929.1, PK00929.2, PK00929.3, PK00950.1_2, PK00950.2, PK00983.1_4, PK00988.1, PK01023.14_148, PK01023.18_2, PK01026.1, PK01026.1_2, PK01026.2, PK01026.2_2, PK01028.8, PK01037.1_2, PK01038.5_9, PK01038.8,
PK01056.1, PK01056.1_2, PK01102.4, PK01102.4_2, PK01179.2_2, PK01179.2_3, PK01247.2_3, PK01247.3_2, PK01253.3, PK01263.1, PK01318.1_2, PK01318.2_2, PK01320.3_2, PK01333.1_3, PK01359.1, PK01401.1, PK01412.1, PK01450.1_5, PK01487.1_195, PK01487.1_526, PK01487.1_57, PK01488.3, PK01488.3_2, PK01504.1, PK01517.1,
PK01524.1, PK01524.4, PK01531.1_4, PK01560.1, PK01560.8, PK01593.1, PK01593.1_2, PK01604.1_2, PK01614.1, PK01640.1_2, PK01657.1_3, PK01657.3, PK01706.1_3, PK01707.1, PK01710.1_3, PK01710.2_3, PK01762.1_2, PK01797.1, PK01797.1_2, PK01797.2, PK01815.1, PK01817.1_2, PK01904.1_2, PK01928.1, PK01970.3_15,
PK02092.2, PK02096.2, PK02118.2, PK02150.1, PK02171.1, PK02179.1_2, PK02179.2_2, PK02264.1_2, PK02296.3, PK02296.3_2, PK02311.12, PK02329.1_19, PK02335.2, PK02375.1, PK02449.2_2, PK02496.1_4, PK02496.2_2, PK02498.1, PK02498.1_2, PK02542.1_14, PK02542.1_7, PK02542.1_9, PK02565.1_3, PK02586.1, PK02625.1,
PK02636.3, PK02648.1, PK02648.2, PK02677.2_141, PK02677.2_184, PK02677.2_212, PK02677.2_28, PK02677.2_77, PK02677.2_95, PK02689.3, PK02755.1, PK02819.1, PK02819.1_2, PK02822.3, PK02826.1_3, PK02836.1_2, PK02906.2, PK02906.3, PK02942.1, PK02987.2_248, PK02987.2_78, PK02987.2_94, PK02987.4_106, PK02987.4_154, PK02987.4_291,
PK02987.4_86, PK02988.4, PK03017.1, PK03017.1_2, PK03044.1_2, PK03048.1_2, PK03075.1, PK03113.1_2, PK03122.1_2, PK03168.1_8, PK03168.2_6, PK03184.1, PK03216.2, PK03249.1_2, PK03269.1_4, PK03288.1, PK03305.1, PK03305.2, PK03388.1, PK03388.2, PK03429.7_2, PK03432.3, PK03432.3_2, PK03433.1_2, PK03491.1,
PK03491.2, PK03507.1, PK03511.3, PK03511.5, PK03511.6, PK03527.1_2, PK03566.1, PK03592.1, PK03661.1, PK03665.1_2, PK03669.1, PK03715.1_2, PK03743.1, PK03748.2, PK03762.1_4, PK03771.1, PK03818.1_2, PK03862.1_4, PK03885.1, PK03885.1_2, PK03885.2, PK03885.2_2, PK03926.1, PK04032.1, PK04039.1_2,
PK04105.1, PK04105.1_2, PK04175.4, PK04181.1, PK04181.2, PK04189.1, PK04189.1_2, PK04189.1_3, PK04241.4_2, PK04241.4_3, PK04251.1, PK04274.1, PK04274.1_2, PK04277.1, PK04294.1_2, PK04297.1_2, PK04306.1, PK04332.1_3, PK04353.1, PK04353.2, PK04359.1_4, PK04396.1_3, PK04404.2, PK04404.2_2, PK04404.2_3,
PK04513.1, PK04513.2, PK04531.1_5, PK04560.1, PK04568.1_6, PK04575.1_3, PK04575.1_4, PK04604.1, PK04644.1_3, PK04734.1, PK04760.2, PK04809.1_3, PK04819.1_3, PK04819.2_3, PK04860.1_2, PK04860.1_3, PK04903.1, PK04910.1_7, PK04910.2_3, PK04955.1_2, PK04955.1_3, PK04955.2, PK04955.2_2, PK04956.3, PK04964.2,
PK04964.3, PK05003.5_3, PK05003.6, PK05003.6_2, PK05003.8, PK05003.8_2, PK05042.1, PK05046.1_2, PK05054.2, PK05054.2_2, PK05097.3, PK05100.1_7, PK05100.2_6, PK05178.1, PK05202.1_7, PK05208.4, PK05255.1, PK05272.2_13, PK05298.1, PK05389.1, PK05400.7, PK05411.1, PK05507.4, PK05531.1_3, PK05553.2,
PK05553.2_2, PK05591.1, PK05609.1_2, PK05609.1_3, PK05714.2, PK05774.1, PK05796.1, PK05796.1_2, PK05803.1, PK05803.2, PK05814.1, PK05828.1_4, PK05952.1, PK05952.2, PK05989.2, PK05989.2_2, PK06013.1_2, PK06013.1_3, PK06013.2, PK06013.2_2, PK06015.1_3, PK06015.2_2, PK06040.1, PK06040.1_2, PK06053.1_3,
PK06053.1_4, PK06064.2, PK06086.1, PK06086.3, PK06122.1, PK06129.2, PK06201.1, PK06232.4, PK06245.1_2, PK06316.2_2, PK06397.1, PK06397.1_3, PK06418.1_2, PK06579.1_2, PK06594.1, PK06597.1, PK06614.4_149, PK06614.4_45, PK06614.4_95, PK06652.2, PK06675.1, PK06675.1_2, PK06693.1, PK06693.2_9, PK06698.1,
PK06751.1, PK06763.1_2, PK06763.2_3, PK06768.1, PK06772.2, PK06809.1, PK06884.2, PK06884.2_2, PK06885.1, PK06896.5, PK06896.6, PK06896.7, PK06968.1_4, PK07117.1, PK07197.1, PK07197.1_2, PK07215.1, PK07223.1, PK07223.1_2, PK07223.1_3, PK07240.1_3, PK07240.1_4, PK07280.1, PK07282.1, PK07282.1_2,
PK07294.2, PK07370.1, PK07389.1, PK07392.1, PK07402.1_2, PK07412.1, PK07412.1_2, PK07437.1, PK07472.1, PK07510.1, PK07522.2_2, PK07583.1_2, PK07621.4, PK07637.1_2, PK07639.1, PK07707.1, PK07713.1, PK07790.2, PK07829.1_2, PK07832.4_2, PK07837.1, PK07955.1, PK07955.1_2, PK08019.1_2, PK08028.1_3,
PK08117.1, PK08117.2, PK08118.1, PK08123.1, PK08123.2, PK08191.1, PK08194.1, PK08210.1_2, PK08212.1_3, PK08223.1, PK08241.1, PK08302.1_2, PK08318.1, PK08318.1_2, PK08318.1_3, PK08318.1_4, PK08318.1_5, PK08318.1_6, PK08334.1, PK08345.1_2, PK08382.1, PK08443.1, PK08459.1_3, PK08551.1, PK08559.1,
PK08561.1, PK08561.1_3, PK08582.1_4, PK08582.1_5, PK08617.1, PK08685.1, PK08685.1_2, PK08691.1_3, PK08696.1, PK08696.1_2, PK08696.3, PK08696.3_2, PK08738.1, PK08743.1_4, PK08745.1, PK08745.1_2, PK08796.1, PK08804.1, PK08860.1, PK08860.2, PK08909.1_2, PK08909.2_3, PK09016.2_2, PK09044.1, PK09162.1,
PK09162.1_2, PK09204.1, PK09212.1_3, PK09275.1, PK09291.1, PK09362.1, PK09373.2, PK09379.2_2, PK09379.2_3, PK09400.1, PK09446.1_6, PK09446.2_3, PK09470.2_2, PK09477.1_3, PK09487.1, PK09501.1_2, PK09501.2, PK09547.2_2, PK09569.3, PK09574.3, PK09609.1, PK09609.1_2, PK09609.1_3, PK09692.1, PK09724.2,
PK09725.1_4, PK09738.1, PK09828.2, PK09836.1_2, PK09836.1_3, PK09952.5, PK10076.1, PK10083.1_2, PK10083.2_2, PK10083.3_2, PK10155.1, PK10180.1, PK10192.4_2, PK10238.1, PK10260.1, PK10279.1, PK10293.1, PK10313.1, PK10337.1, PK10337.2, PK10363.2, PK10363.2_2, PK10363.2_3, PK10471.1, PK10483.1,
PK10484.1, PK10510.1_2, PK10541.1, PK10549.1_5, PK10587.2_2, PK10587.2_3, PK10597.1, PK10606.1, PK10614.1, PK10620.3_7, PK10633.1, PK10649.2, PK10649.2_2, PK10649.3, PK10649.3_2, PK10654.3_2, PK10708.1, PK10708.1_2, PK10709.1, PK10709.1_2, PK10711.1_2, PK10711.2_2, PK10718.1, PK10718.2, PK10746.4,
PK10746.4_2, PK10746.5, PK10746.5_2, PK10746.6, PK10746.6_2, PK10756.1_2, PK10756.1_3, PK10756.2, PK10756.2_2, PK10836.11, PK10836.19, PK10857.1_6, PK10857.1_7, PK10897.1, PK10929.2, PK10944.1, PK10944.1_3, PK10944.2, PK10944.2_2, PK10954.1, PK10968.2_2, PK10983.4_6, PK10999.1_3, PK11002.1, PK11002.1_2,
PK11016.1, PK11018.1_58, PK11018.2_6, PK11019.1, PK11019.2, PK11027.1_2, PK11056.2, PK11147.1, PK11166.4, PK11166.5, PK11280.1, PK11280.1_2, PK11297.1, PK11334.1_3, PK11391.1, PK11499.1, PK11499.1_2, PK11523.1, PK11526.1_2, PK11545.1_3, PK11608.1, PK11652.3_2, PK11726.1, PK11735.1_3, PK11765.1_2,
PK11803.1_2, PK11835.2, PK11839.1, PK11904.1, PK11952.1, PK11979.1, PK12011.1_2, PK12026.1_4, PK12079.1_4, PK12107.1_6, PK12108.1, PK12123.1_2, PK12195.1, PK12195.1_2, PK12225.1, PK12264.1_3, PK12264.1_4, PK12264.1_5, PK12264.2_3, PK12264.4_3, PK12299.1, PK12333.1, PK12345.1, PK12361.1_2, PK12362.1_4,
PK12375.1, PK12393.1_2, PK12393.2_2, PK12403.2, PK12403.2_4, PK12404.1_9, PK12422.1, PK12423.2, PK12457.1, PK12457.5, PK12509.1_2, PK12522.1, PK12522.1_2, PK12544.1_2, PK12563.1, PK12567.1_2, PK12605.1, PK12605.1_2, PK12638.1_3, PK12638.2, PK12658.1_7, PK12667.1, PK12667.2, PK12677.1_4, PK12713.1,
PK12713.2, PK12732.3, PK12745.1_2, PK12788.1, PK12791.1_2, PK12796.3, PK12796.3_2, PK12796.4, PK12798.1, PK12818.21, PK12854.1_3, PK12854.2_3, PK12856.1, PK12856.1_2, PK12901.1, PK13001.1, PK13001.1_2, PK13055.1, PK13055.1_2, PK13063.1, PK13071.1, PK13113.1, PK13154.1_2, PK13169.1, PK13179.1_2,
PK13214.2, PK13224.1, PK13224.1_2, PK13236.1_2, PK13261.1, PK13262.4, PK13264.1, PK13280.17, PK13284.1, PK13288.1_2, PK13290.1, PK13290.2, PK13367.1, PK13367.1_2, PK13410.1, PK13418.1, PK13425.1, PK13427.1_3, PK13438.2_2, PK13446.1_4, PK13490.1_2, PK13490.1_3, PK13490.2_2, PK13490.2_3, PK13512.2,
PK13514.1, PK13516.1_4, PK13516.2_4, PK13532.2, PK13554.1, PK13555.1, PK13574.1_2, PK13577.1_4, PK13579.1, PK13582.5, PK13585.1_4, PK13603.1_3, PK13603.1_4, PK13613.1, PK13613.1_2, PK13629.1, PK13629.1_2, PK13629.1_3, PK13747.2, PK13749.2, PK13755.1_2, PK13770.1, PK13840.2, PK13909.1, PK13909.1_2,
PK13909.1_4, PK13909.1_5, PK13909.1_6, PK13909.1_7, PK13952.1_7, PK13983.1, PK13985.5, PK13985.8, PK13985.8_2, PK14049.1_2, PK14126.1, PK14150.1, PK14150.1_4, PK14278.10, PK14278.13, PK14278.3, PK14298.1, PK14298.1_2, PK14303.1, PK14308.1_2, PK14308.2, PK14308.2_2, PK14313.1, PK14313.1_2, PK14313.1_3,
PK14322.1, PK14322.1_2, PK14329.1, PK14340.1, PK14340.1_2, PK14361.1, PK14397.1_2, PK14425.1_3, PK14429.1, PK14431.1, PK14431.1_2, PK14466.1, PK14475.1, PK14503.2, PK14503.2_2, PK14508.1_2, PK14514.1_2, PK14524.1, PK14538.1, PK14557.1, PK14564.4, PK14587.1_4, PK14594.1, PK14661.1, PK14661.1_2,
PK14766.1_3, PK14778.1, PK14799.1, PK14863.1, PK14873.1, PK14883.1, PK14910.2, PK14947.2_2, PK14981.2, PK14984.1, PK14994.1, PK15021.1, PK15049.2, PK15076.1_6, PK15104.1, PK15114.2, PK15114.2_2, PK15124.1, PK15143.1, PK15143.1_2, PK15186.3_2, PK15223.1, PK15233.2, PK15275.1, PK15321.1,
PK15323.2_2, PK15427.1_2, PK15469.1, PK15495.11, PK15518.1, PK15538.1, PK15652.1, PK15659.1_2, PK15665.2_2, PK15679.1, PK15702.1_2, PK15725.1, PK15767.1, PK15767.1_2, PK15821.1_2, PK15821.1_3, PK15847.2_2, PK15868.1, PK15868.1_2, PK15900.1_2, PK15963.1_2, PK15987.1, PK15996.14, PK15996.5, PK16073.1_14,
PK16073.1_6, PK16081.1, PK16085.1, PK16097.2_2, PK16097.2_3, PK16123.1_2, PK16130.1, PK16143.1, PK16149.1, PK16186.1, PK16207.1_2, PK16207.2_2, PK16209.1, PK16241.5, PK16299.1_163, PK16299.1_185, PK16299.1_219, PK16299.1_23, PK16299.1_236, PK16299.1_246, PK16299.1_259, PK16299.1_288, PK16299.1_295, PK16299.1_36, PK16299.1_71,
PK16299.1_88, PK16335.1_3, PK16361.1, PK16369.1, PK16384.1, PK16384.1_2, PK16387.1_2, PK16401.1, PK16486.1_5, PK16514.1, PK16515.1, PK16520.1, PK16650.1_2, PK16650.1_3, PK16650.1_4, PK16683.1, PK16687.1, PK16706.1, PK16706.1_2, PK16713.2_2, PK16727.4_4, PK16735.3_4, PK16736.1, PK16825.1_2, PK16869.1,
PK16881.1, PK16937.1, PK17007.1_2, PK17018.1, PK17018.1_2, PK17030.1_3, PK17056.1, PK17056.1_2, PK17059.1, PK17066.1, PK17069.1_2, PK17080.1, PK17093.1, PK17093.1_2, PK17137.1, PK17150.1, PK17182.2, PK17185.4, PK17214.3_3, PK17243.3, PK17274.1_2, PK17299.1, PK17304.1_2, PK17350.1, PK17351.1_4,
PK17354.1_5, PK17369.1_53, PK17369.2_2, PK17370.1, PK17465.1_2, PK17468.4, PK17470.1, PK17502.1, PK17523.1, PK17523.2_2, PK17546.1, PK17557.2, PK17571.1, PK17572.1_2, PK17673.1, PK17681.1_3, PK17682.1_2, PK17685.1_3, PK17741.3, PK17761.1_3, PK17888.1, PK17888.1_3, PK17908.1_2, PK17942.1, PK17955.1,
PK17968.1, PK17997.1, PK18038.1, PK18038.1_2, PK18038.1_4, PK18044.1, PK18066.1_2, PK18067.1_3, PK18109.1_2, PK18109.1_3, PK18109.2, PK18109.2_2, PK18161.2_2, PK18161.8, PK18212.1, PK18212.1_2, PK18238.1, PK18238.2, PK18288.1, PK18358.1, PK18366.1, PK18366.1_2, PK18408.1, PK18408.1_2, PK18485.1,
PK18499.1_2, PK18549.1_139, PK18583.1, PK18658.1_2, PK18708.1_2, PK18708.1_3, PK18708.2, PK18721.1_12, PK18722.1, PK18722.1_2, PK18724.1_2, PK18724.2, PK18724.2_2, PK18745.1_2, PK18829.1, PK18915.1_3, PK18976.1, PK18976.1_2, PK18982.1, PK18999.2, PK19012.2, PK19012.2_3, PK19023.2, PK19023.2_2, PK19130.1,
PK19173.3_10, PK19173.3_2, PK19195.1_3, PK19425.1, PK19436.1_2, PK19436.1_3, PK19457.1_2, PK19457.2, PK19506.1_2, PK19563.1, PK19611.1, PK19626.1_5, PK19666.1, PK19687.2, PK19739.1, PK19745.1, PK19754.1_3, PK19786.1, PK19844.2, PK19844.4, PK19931.1_2, PK19937.1, PK19937.1_2, PK19985.1_3, PK20005.1_2,
PK20032.1, PK20081.1_2, PK20094.1_2, PK20094.1_3, PK20160.1, PK20218.1, PK20218.1_2, PK20234.1, PK20282.1, PK20282.1_2, PK20297.1_2, PK20298.1, PK20329.2, PK20388.1, PK20388.1_2, PK20404.1_2, PK20404.1_4, PK20408.1, PK20411.2, PK20486.1, PK20560.1, PK20560.2, PK20566.1, PK20580.1, PK20609.1,
PK20625.1, PK20683.1_12, PK20696.1, PK20696.3, PK20717.3_5, PK20736.1, PK20791.1_5, PK20823.1_3, PK20880.1, PK20880.2, PK20900.2, PK21024.1, PK21047.1_2, PK21059.2, PK21067.1, PK21077.1_2, PK21083.1, PK21110.1, PK21110.1_2, PK21219.1_5, PK21252.1, PK21260.2_2, PK21299.1, PK21368.1, PK21396.1,
PK21439.1_4, PK21439.1_7, PK21446.1, PK21446.1_2, PK21516.1_2, PK21516.1_3, PK21520.1_2, PK21565.1, PK21594.2, PK21614.1, PK21690.1, PK21697.1_2, PK21857.1, PK21857.1_3, PK21857.2_2, PK21890.3, PK21890.3_2, PK21903.1, PK21920.2, PK21976.1_7, PK22000.1, PK22030.1_5, PK22048.1_3, PK22060.1_2, PK22066.13,
PK22066.14, PK22104.1, PK22104.1_2, PK22113.1_2, PK22238.1, PK22248.1_2, PK22248.2, PK22250.1, PK22250.1_2, PK22275.1, PK22300.1_3, PK22300.2_3, PK22315.2, PK22315.2_2, PK22339.1_3, PK22346.1_2, PK22376.1_4, PK22376.1_5, PK22489.1_3, PK22489.1_4, PK22500.1_2, PK22529.3, PK22552.1, PK22601.1, PK22644.2,
PK22644.2_2, PK22645.1, PK22645.1_2, PK22721.2, PK22721.2_2, PK22746.1, PK22749.1_4, PK22749.2_2, PK22788.1, PK22788.1_2, PK22793.1, PK22793.1_2, PK22816.1, PK22851.1, PK22852.1, PK22932.1, PK22932.1_2, PK22960.1_29, PK23011.1_4, PK23021.2_2, PK23043.1, PK23119.1_3, PK23119.1_4, PK23129.1_3, PK23157.1,
PK23157.1_2, PK23157.1_3, PK23164.1_4, PK23258.1_5, PK23264.1, PK23299.1_22, PK23299.1_37, PK23370.1, PK23412.1, PK23430.1_4, PK23442.1, PK23446.1_3, PK23472.1_4, PK23484.1, PK23581.1_2, PK23608.1_5, PK23691.1, PK23693.1, PK23733.1, PK23738.1, PK23738.1_2, PK23757.1, PK23787.1_2, PK23863.1, PK23927.1,
PK23927.1_2, PK23927.1_3, PK23947.3, PK23985.1_2, PK23988.1, PK24116.1_2, PK24160.1, PK24160.1_4, PK24189.1, PK24189.1_2, PK24246.1, PK24288.1, PK24291.1_2, PK24313.1, PK24314.1, PK24323.1_6, PK24336.1_2, PK24345.1, PK24345.1_2, PK24372.1, PK24375.1_3, PK24437.1, PK24437.1_2, PK24437.1_3, PK24492.1_2,
PK24495.1_3, PK24507.1, PK24566.1, PK24566.1_2, PK24578.1_3, PK24590.1, PK24591.1_6, PK24592.1_2, PK24605.1, PK24605.1_11, PK24605.1_12, PK24605.1_13, PK24605.1_14, PK24605.1_15, PK24605.1_16, PK24605.1_17, PK24605.1_18, PK24605.1_19, PK24605.1_2, PK24605.1_3, PK24605.1_4, PK24605.1_5, PK24605.1_6, PK24605.1_7, PK24605.1_8,
PK24605.1_9, PK24608.2, PK24608.2_3, PK24621.1_2, PK24621.1_3, PK24621.1_4, PK24621.1_5, PK24628.1_3, PK24650.1_3, PK24650.1_4, PK24650.2, PK24650.2_2, PK24694.1, PK24709.1, PK24769.1, PK24769.1_2, PK24777.1, PK24790.1, PK24822.1, PK24838.1_3, PK24842.1_2, PK24857.1, PK24875.1, PK24907.1_2, PK25067.1,
PK25067.1_2, PK25135.1, PK25223.1, PK25267.1, PK25292.1_2, PK25293.1_63, PK25303.1_11, PK25319.1, PK25326.1, PK25401.1, PK25511.1, PK25511.1_2, PK25519.1_2, PK25521.1_4, PK25531.1, PK25588.1, PK25599.1, PK25637.1_3, PK25650.1_2, PK25669.1, PK25669.1_2, PK25677.1, PK25795.1, PK25808.1, PK25808.1_2,
PK25834.1_69, PK25917.1, PK25922.1, PK25927.1, PK25935.1_2, PK25935.1_3, PK25956.1_2, PK26120.1_2, PK26120.1_4, PK26120.1_5, PK26156.1, PK26185.1, PK26237.1, PK26417.1, PK26417.1_2, PK26439.1_2, PK26453.1, PK26521.1, PK26602.1, PK26602.1_10, PK26602.1_11, PK26602.1_12, PK26602.1_13, PK26602.1_14, PK26602.1_15,
PK26602.1_16, PK26602.1_17, PK26602.1_18, PK26602.1_19, PK26602.1_2, PK26602.1_20, PK26602.1_21, PK26602.1_23, PK26602.1_25, PK26602.1_26, PK26602.1_27, PK26602.1_28, PK26602.1_29, PK26602.1_3, PK26602.1_4, PK26602.1_5, PK26602.1_6, PK26602.1_7, PK26602.1_8, PK26602.1_9, PK26619.1, PK26690.1, PK26705.1, PK26783.1, PK26783.1_2,
PK26794.1, PK26854.1, PK26871.1, PK26918.1, PK26940.1, PK26940.1_2, PK26952.1, PK26973.1, PK26993.1, PK27020.1, PK27070.1_314, PK27070.1_403, PK27086.1, PK27152.1_2, PK27171.1, PK27212.1, PK27240.1, PK27299.1, PK27414.1_2, PK27414.1_3, PK27480.1_3, PK27554.1, PK27592.1_2, PK27607.1, PK27607.1_2,
PK27607.1_3, PK27613.1, PK27696.1, PK27699.1, PK27776.1_2, PK27776.1_3, PK27849.1, PK27860.1_2, PK27921.1, PK27930.1_2, PK27960.1, PK27971.1, PK28038.1_2, PK28089.1, PK28169.1_2, PK28169.1_4, PK28169.1_5, PK28169.1_6, PK28169.1_7, PK28169.1_8, PK28169.1_9, PK28198.1, PK28198.1_2, PK28201.1_2, PK28274.1_2,
PK28274.1_3, PK28275.1_2, PK28329.1_2, PK28331.1_4, PK28376.1, PK28398.1, PK28409.1, PK28412.1, PK28418.1_44, PK28418.1_76, PK28430.1, PK28453.1, PK28465.1, PK28553.1_5, PK28563.1, PK28573.1, PK28664.1_5, PK28700.1_2, PK28744.1, PK28765.1, PK28880.1, PK28944.1_2, PK28944.1_3, PK28961.1, PK29016.1,
PK29016.1_2, PK29096.1, PK29188.1_2, PK29232.1, PK29232.1_2, PK29265.1, PK29297.1, PK29323.1, PK29421.1, PK29427.1, PK29444.1_3, PK29605.1, PK29722.1, PK29722.1_2, PK29825.1
